One subsystem of EMBL GEMs Nitrosomonas oligotropha Nm75, a genome-scale metabolic model of Nitrosomonas oligotropha Nm75: 10 reactions and 13 genes.
The model file names no subsystems; reactions are grouped by the subsystem or pathway that their identifiers have in BiGG, VMH, KEGG or MetaCyc, so a group may be only a fragment of its pathway.

1. Alanyl aminopeptidase (cys-gly), EC 3.4.13.18
   Cys-Gly + H2O -> L-Cysteine + Glycine  (cytosol)
   Genes: WP_090315190.1 or WP_090321930.1

2. Sulfate adenyltransferase, EC 2.7.7.4
   ATP + GTP + H2O + Sulfate -> Adenosine 5'-phosphosulfate + GDP + Phosphate + Diphosphate  (cytosol)
   Genes: WP_090315026.1

3. Adenylyl-sulfate kinase, EC 2.7.1.25
   Adenosine 5'-phosphosulfate + ATP -> ADP + H+ + 3'-Phosphoadenylyl sulfate  (cytosol)
   Genes: WP_090321962.1

4. Phosphoadenylyl-sulfate reductase (thioredoxin), EC 1.8.4.8
   3'-Phosphoadenylyl sulfate + Reduced thioredoxin -> 2 H+ + Adenosine 3',5'-bisphosphate + Sulfite + Oxidized thioredoxin  (cytosol)
   Genes: WP_090317197.1 or WP_090322406.1 or (WP_090317197.1 and WP_090322406.1)

5. 3',5'-bisphosphate nucleotidase, EC 3.1.3.7
   H2O + Adenosine 3',5'-bisphosphate -> AMP + Phosphate  (cytosol)

6. Sulfite reductase  NADPH2, EC 1.8.1.2
   5 H+ + 3 NADPH + Sulfite -> 3 H2O + Hydrogen sulfide + 3 NADP+  (cytosol)

7. Cysteine synthase, EC 2.5.1.65
   O-Acetyl-L-serine + Hydrogen sulfide -> Acetate + L-Cysteine + H+  (cytosol)
   Genes: WP_090315268.1 or WP_090317839.1

8. Phosphoadenylyl-sulfate reductase (glutaredoxin), EC 1.8.4.8
   Glutaredoxin (reduced) + 3'-Phosphoadenylyl sulfate -> Glutaredoxin (oxidized) + 2 H+ + Adenosine 3',5'-bisphosphate + Sulfite  (cytosol)
   Genes: WP_090315662.1 or WP_090316128.1 or WP_090322406.1 or (WP_090315662.1 and WP_090322406.1) or (WP_090316128.1 and WP_090322406.1)

9. Serine O-acetyltransferase, EC 2.3.1.30
   Acetyl-CoA + L-Serine <-> O-Acetyl-L-serine + CoA  (cytosol)
   Genes: WP_090314824.1 or WP_090321136.1

10. O-acetyl-L-serine sulfhydrylase, EC 2.5.1.47
   O-Acetyl-L-serine + Thiosulfate -> Acetate + S-Sulfo-L-cysteine  (cytosol)
   Genes: WP_090315376.1

Genes: WP_090321962.1, WP_090315190.1, WP_090321930.1, WP_090315268.1, WP_090317839.1, WP_090317197.1, WP_090322406.1, WP_090315662.1, WP_090316128.1, WP_090315026.1, WP_090314824.1, WP_090321136.1, WP_090315376.1

Subsystem: Cysteine Metabolism